L-alanine degradation via dehydrogenase pathway in Luteimicrobium xylanilyticum

Class: Amino-acid degradation. Proteins placed by automatic annotation (unreviewed entries).

Sub-pathway: NH(3) and pyruvate from L-alanine
Step 1 of 1: alanine dehydrogenase (EC 1.4.1.1). Genes: pntA (KDY119_03068, A0A5P9QDS7)
  L-alanine + NAD(+) + H2O = pyruvate + NH4(+) + NADH + H(+) [RHEA:18405]
